Tetrahydrofolate interconversion in Pandoraea bronchicola

Class: One-carbon metabolism. Proteins placed by automatic annotation (unreviewed entries).

Member: glycine hydroxymethyltransferase (EC 2.1.2.1). Genes: glyA (PBR20603_02848, A0A5E5BUY7)
  (6R)-5,10-methylene-5,6,7,8-tetrahydrofolate + glycine + H2O = (6S)-5,6,7,8-tetrahydrofolate + L-serine [RHEA:15481]
Member: methylenetetrahydrofolate reductase (NADH) (EC 1.5.1.54); methylenetetrahydrofolate reductase [NAD(P)H] (EC 1.5.1.20). Genes: metF (PBR20603_00554, A0A5E5BQ69)
  (6S)-5-methyl-5,6,7,8-tetrahydrofolate + NAD(+) = (6R)-5,10-methylene-5,6,7,8-tetrahydrofolate + NADH + H(+) [RHEA:19821]
Member: methylenetetrahydrofolate dehydrogenase (NADP(+)) (EC 1.5.1.5); methenyltetrahydrofolate cyclohydrolase (EC 3.5.4.9). Genes: folD (PBR20603_01946, A0A5E5BQQ9)
  (6R)-5,10-methylene-5,6,7,8-tetrahydrofolate + NADP(+) = (6R)-5,10-methenyltetrahydrofolate + NADPH [RHEA:22812]
  (6R)-5,10-methenyltetrahydrofolate + H2O = (6R)-10-formyltetrahydrofolate + H(+) [RHEA:23700]
